One subsystem of EMBL GEMs Clostridium gasigenes DSM 12272, a genome-scale metabolic model of Clostridium gasigenes DSM 12272: 4 reactions.
The model file names no subsystems; reactions are grouped by the subsystem or pathway that their identifiers have in BiGG, VMH, KEGG or MetaCyc, so a group may be only a fragment of its pathway.

1. FMNH2 dependent monooxygenase
   Reduced FMN + O2 + Taurine -> Aminoacetaldehyde + FMN + H+ + H2O + Sulfite  (cytosol)

2. Aminoacetaldehyde oxidation
   Aminoacetaldehyde + H2O + NAD+ -> Glycine + 2 H+ + NADH  (cytosol)

3. Sulfite reductase (ferredoxin dependent)
   8 H+ + Sulfite + 3 Ferredoxin (reduced form 4:2) -> 3 H2O + Hydrogen sulfide + 3 Ferredoxin (oxidized form 4:2)  (cytosol)

4. Thiosulfate Reductase, EC 2.8.1.3
   2 Reduced glutathione + Thiosulfate <-> Oxidized glutathione + Hydrogen sulfide + Sulfite  (cytosol)

Subsystem: Sulfur metabolism